NAD(+) biosynthesis in Cystoisospora suis

Class: Cofactor biosynthesis. Proteins placed by automatic annotation (unreviewed entries).

Sub-pathway: nicotinate D-ribonucleotide from nicotinate
Step 1 of 1: nicotinate phosphoribosyltransferase (EC 6.3.4.21). Genes: CSUI_002760 (A0A2C6KST2), CSUI_002323 (A0A2C6L9A7)
  5-phospho-alpha-D-ribose 1-diphosphate + nicotinate + ATP + H2O = nicotinate beta-D-ribonucleotide + ADP + phosphate + diphosphate [RHEA:36163]

Not placed at a step:
Other members. Genes: CSUI_003145 (A0A2C6L6A3)
